# Clcc1
Organism: Mus musculus (translated from human by orthology)
Identifier: Q99LI2
Protein name: Chloride channel CLIC-like protein 1

Regulation collected from pathway and interaction resources:
1. Foxp3 (Forkhead box protein P3) regulates transcription of Clcc1 [HTRIdb; PMID 20554955]